Pathway: Propanoate metabolism - Gottschalkia acidurici
KEGG pathway cad00640
Organism: Gottschalkia acidurici (Prokaryotes > Bacteria > other Bacillota > Gottschalkia)
Genes are placed on KEGG's reference pathway by orthology. The organism may not use every step.
Class: Metabolism > Carbohydrate metabolism

Reactions:
Propanoyl phosphate <=> Propanoyl-CoA. Propanoyl-CoA + Orthophosphate <=> Propanoyl phosphate + CoA (R00921, EC 2.3.1.8). Catalysed by putative phosphotransacetylase: pduL (Curi_c12550).
Enzyme N6-(dihydrolipoyl)lysine => Enzyme N6-(lipoyl)lysine. Enzyme N6-(dihydrolipoyl)lysine + NAD+ <=> Enzyme N6-(lipoyl)lysine + NADH + H+ (R07618, EC 1.8.1.4). Catalysed by dihydrolipoyl dehydrogenase: lpd (Curi_c09790).
Propanoate <=> Propanoyl phosphate. ATP + Propanoate <=> ADP + Propanoyl phosphate (R01353, EC 2.7.2.1). Catalysed by acetate kinase: ackA (Curi_c16390).
Acetyl-CoA => Malonyl-CoA. ATP + Acetyl-CoA + HCO3- <=> ADP + Orthophosphate + Malonyl-CoA (R00742, EC 6.4.1.2). Catalysed by acetyl-CoA carboxylase, biotin carboxylase subunit: accC (Curi_c23970); acetyl-CoA carboxylase carboxyl transferase subunit alpha: accA (Curi_c23950); acetyl-CoA carboxylase carboxyl transferase subunit beta: accD (Curi_c23960); acetyl-CoA carboxylase biotin carboxyl carrier protein: accB (Curi_c23980).
